A KEGG organism pathway
Organism: Candidatus Woesebacteria bacterium GW2011_GWF1_31_35 (Prokaryotes > Bacteria > Bacteria incertae sedis > Bacteria candidate phyla)
Derived from the reference map by orthology, which does not show that the pathway is active here.
Only part of this genome's gene assignments is listed here.

Genes
  UR17_C0001G0217: polyribonucleotide nucleotidyltransferase, polyribonucleotide nucleotidyltransferase [K00962; EC 2.7.7.8]
  UR17_C0001G0630: replicative DNA helicase, replicative DNA helicase [K02314; EC 5.6.2.3]
  UR17_C0001G0321: primase, DNA primase protein [K02316; EC 2.7.7.101]
  UR17_C0001G0810: polymerase III subunit alpha, DNA polymerase III subunit alpha protein [K02337; EC 2.7.7.7]
  UR17_C0001G0658: polymerase III subunit delta', DNA polymerase III subunit delta' protein [K02341; EC 2.7.7.7]
  UR17_C0001G0592: polymerase III subunit gamma and tau, DNA polymerase III subunit gamma/tau protein [K02343; EC 2.7.7.7]
  recA (UR17_C0001G0156): recombination protein RecA [K03553]
  recG (UR17_C0001G0692): ATP-dependent DNA helicase RecG [K03655; EC 5.6.2.4]
  UR17_C0001G0247: hypothetical protein [K03657; EC 5.6.2.4]

Name of this pathway: Homologous recombination - Candidatus Woesebacteria bacterium GW2011_GWF1_31_35
KEGG pathway wba03440
Class: Genetic Information Processing > Replication and repair
